Multi-process regulation > phosphatidylinositol and inositol phosphate system > biosynthesis > phosphatidylinositol kinase activities > phosphatidylinositol 3,5-bisphosphate biosynthesis scaffold protein (VAC14)
Triticum turgidum, MapMan bin assignment (PLAZA 5.0)

Identifier: 27.5.1.4.5
Parent bin: Multi-process regulation > phosphatidylinositol and inositol phosphate system > biosynthesis > phosphatidylinositol kinase activities

Genes assigned to this bin (2):
- TRITD4Bv1G145440
- TRITD4Av1G024740
